KBase model GCF_001908275.1: D-Glutamine and D-glutamate metabolism
Organism: Paenibacillus xylanexedens
3 reactions and 4 genes.
The model file names no subsystems; reactions are grouped by the subsystem or pathway that their identifiers have in BiGG, VMH, KEGG or MetaCyc, so a group may be only a fragment of its pathway.

- ATP + L-Alanine + UDP-MurNAc -> ADP + Phosphate + H+ + UDP-N-acetylmuramoyl-L-alanine in the cytosol. UDP-N-acetylmuramate:L-alanine ligase (ADP-forming) (EC 6.3.2.8), encoded by murC [BS614_RS27360].
- ATP + D-Glutamate + UDP-N-acetylmuramoyl-L-alanine -> ADP + Phosphate + H+ + UDP-N-acetylmuramoyl-L-alanyl-D-glutamate in the cytosol. UDP-N-acetylmuramoyl-L-alanine:D-glutamate ligase(ADP-forming) (EC 6.3.2.9), encoded by murD [BS614_RS24470].
- L-Glutamate <-> D-Glutamate in the cytosol. glutamate racemase (EC 5.1.1.3), encoded by racE [BS614_RS13880] and murI [BS614_RS12530].

Genes: murC, murD, racE, murI